GDP-L-fucose biosynthesis via de novo pathway in Stenomitos frigidus ULC18

Class: Nucleotide-sugar biosynthesis. Proteins placed by automatic annotation (unreviewed entries).

Sub-pathway: GDP-L-fucose from GDP-alpha-D-mannose
Step 2 of 2: GDP-L-fucose synthase (EC 1.1.1.271). Genes: fcl (C7B82_24750, A0A2T1DX59)
  GDP-beta-L-fucose + NADP(+) = GDP-4-dehydro-alpha-D-rhamnose + NADPH + H(+) [RHEA:18885]
